MapMan bin: Cell wall organisation > pectin > modification and degradation > polygalacturonase activities
Species: Oryza sativa Japonica Group
Database: MapMan bin assignment (MapMan store resource 541)
Identifier: 21.3.5.1
Parent bin: Cell wall organisation > pectin > modification and degradation
Child terms with annotated genes: Cell wall organisation > pectin > modification and degradation > polygalacturonase activities > polygalacturonase (QRT2) (3); Cell wall organisation > pectin > modification and degradation > polygalacturonase activities > polygalacturonase (QRT3) (1); Cell wall organisation > pectin > modification and degradation > polygalacturonase activities > regulatory protein of polygalacturonase activity (3)

Cell wall organisation > pectin > modification and degradation > polygalacturonase activities > polygalacturonase (QRT2) (3):
LOC107276148, LOC107278493, LOC4334514

Cell wall organisation > pectin > modification and degradation > polygalacturonase activities > polygalacturonase (QRT3) (1):
- LOC4336972 (polygalacturonase QRT3)

Cell wall organisation > pectin > modification and degradation > polygalacturonase activities > regulatory protein of polygalacturonase activity (3):
- LOC4346754 (BURP domain-containing protein 14)
- LOC4348595 (BURP domain-containing protein 16-like)
- LOC4345440 (BURP domain-containing protein 12-like)
